Organism: Rhodoferax ferrireducens T118. Proteins placed by automatic annotation (unreviewed entries).

Sub-pathway: protein N(6)-(lipoyl)lysine from octanoyl-[acyl-carrier-protein]
Step 2 of 2: lipoyl synthase (EC 2.8.1.8). Genes: lipA (Rfer_3934, Q21RH0)
  [[Fe-S] cluster scaffold protein carrying a second [4Fe-4S](2+) cluster] + N(6)-octanoyl-L-lysyl-[protein] + 2 oxidized [2Fe-2S]-[ferredoxin] + 2 S-adenosyl-L-methionine + 4 H(+) = [[Fe-S] cluster scaffold protein] + N(6)-[(R)-dihydrolipoyl]-L-lysyl-[protein] + 4 Fe(3+) + 2 hydrogen sulfide + 2 5'-deoxyadenosine + 2 L-methionine + 2 reduced [2Fe-2S]-[ferredoxin] [RHEA:16585]

Pathway: protein lipoylation via endogenous pathway (protein modification) in Rhodoferax ferrireducens T118.
